ecModel_batch_curated (Yeast-Species-GEMs, ec_Schizosaccharomyces_pombe_GEM): Citrate cycle (TCA cycle)
Organism: Schizosaccharomyces pombe
55 reactions and 25 genes.

1. citrate synthase, peroxisomal (No1)
   acetyl-CoA [peroxisome] + H2O [peroxisome] + oxaloacetate [peroxisome] + 2.4802e-05 prot_Q10306 [cytoplasm] -> citrate [peroxisome] + CoA [peroxisome] + H+ [peroxisome]
   Genes: CISY_SCHPO

2. glycine cleavage system (No1)
   L-glycine [mitochondrion] + NAD [mitochondrion] + THF [mitochondrion] + 3.0899e-07 prot_O00087 [cytoplasm] + 3.0899e-07 prot_O14110 [cytoplasm] + 3.0899e-07 prot_Q09785 [cytoplasm] + 3.0899e-07 prot_Q9HDV9 [cytoplasm] -> 5,10-methylenetetrahydrofolate [mitochondrion] + ammonium [mitochondrion] + CO2 [mitochondrion] + NADH [mitochondrion]
   Genes: GCSH_SCHPO and GCST_SCHPO and DLDH_SCHPO and GCSP_SCHPO

3. isocitrate dehydrogenase (NADP+), peroxisomal (No1)
   isocitrate [peroxisome] + NADP(+) [peroxisome] + 4.7646e-06 prot_O14254 [cytoplasm] -> 2-oxoglutarate [peroxisome] + CO2 [peroxisome] + NADPH [peroxisome]
   Genes: IDHP_SCHPO

4. pyruvate carboxylase (No1)
   ATP + bicarbonate + pyruvate + 4.6296e-06 prot_Q9UUE1 -> ADP + H+ + oxaloacetate + phosphate  (cytoplasm)
   Genes: PYC_SCHPO

5. pyruvate dehydrogenase (No1)
   CoA [mitochondrion] + NAD [mitochondrion] + pyruvate [mitochondrion] + 3.9739e-06 prot_O00087 [cytoplasm] + 3.9739e-06 prot_O59816 [cytoplasm] + 3.9739e-06 prot_O94709 [cytoplasm] + 3.9739e-06 prot_Q09171 [cytoplasm] + 3.9739e-06 prot_Q10489 [cytoplasm] -> acetyl-CoA [mitochondrion] + CO2 [mitochondrion] + NADH [mitochondrion]
   Genes: ODPB_SCHPO and ODPA_SCHPO and DLDH_SCHPO and ODPX_SCHPO and ODP2_SCHPO

6. citrate synthase (No1)
   acetyl-CoA [mitochondrion] + H2O [mitochondrion] + oxaloacetate [mitochondrion] + 2.4802e-05 prot_Q10306 [cytoplasm] -> citrate [mitochondrion] + CoA [mitochondrion] + H+ [mitochondrion]
   Genes: CISY_SCHPO

7. citrate to cis-aconitate(3-) (arm)
   citrate -> pmet_r_0302  (mitochondrion)
   Genes: ACON2_SCHPO or ACON_SCHPO

8. citrate to cis-aconitate(3-) (No1)
   0.00019425 prot_Q9P7D4 [cytoplasm] + pmet_r_0302 [mitochondrion] -> cis-aconitate [mitochondrion] + H2O [mitochondrion]
   Genes: ACON2_SCHPO

9. cis-aconitate(3-) to isocitrate (arm)
   cis-aconitate + H2O -> pmet_r_0280  (mitochondrion)
   Genes: ACON2_SCHPO or ACON_SCHPO

10. cis-aconitate(3-) to isocitrate (No1)
   pmet_r_0280 [mitochondrion] + 0.00019425 prot_Q9P7D4 [cytoplasm] -> isocitrate [mitochondrion]
   Genes: ACON2_SCHPO

11. isocitrate dehydrogenase (NAD+) (No1)
   isocitrate [mitochondrion] + NAD [mitochondrion] + 9.2593e-06 prot_O13696 [cytoplasm] + 9.2593e-06 prot_Q9USP8 [cytoplasm] -> 2-oxoglutarate [mitochondrion] + CO2 [mitochondrion] + NADH [mitochondrion]
   Genes: IDH1_SCHPO and IDH2_SCHPO

12. oxoglutarate dehydrogenase (lipoamide) (No1)
   2-oxoglutarate [mitochondrion] + H+ [mitochondrion] + lipoamide [mitochondrion] + 4.2801e-07 prot_O00087 [cytoplasm] + 4.2801e-07 prot_O74378 [cytoplasm] + 4.2801e-07 prot_O94681 [cytoplasm] -> CO2 [mitochondrion] + S(8)-succinyldihydrolipoamide [mitochondrion]
   Genes: ODO2_SCHPO and DLDH_SCHPO and ODO1_SCHPO

13. oxoglutarate dehydrogenase (dihydrolipoamide S-succinyltransferase) (No1)
   CoA [mitochondrion] + S(8)-succinyldihydrolipoamide [mitochondrion] + 3.0899e-07 prot_O00087 [cytoplasm] + 3.0899e-07 prot_O74378 [cytoplasm] + 3.0899e-07 prot_O94681 [cytoplasm] -> dihydrolipoamide [mitochondrion] + succinyl-CoA [mitochondrion]
   Genes: ODO2_SCHPO and DLDH_SCHPO and ODO1_SCHPO

14. glycine-cleavage complex (lipoamide) (arm)
   dihydrolipoamide + NAD -> pmet_r_0505  (mitochondrion)
   Genes: (GCSH_SCHPO and GCST_SCHPO and DLDH_SCHPO and GCSP_SCHPO) or (ODO2_SCHPO and DLDH_SCHPO and ODO1_SCHPO)

15. glycine-cleavage complex (lipoamide) (No1)
   3.0899e-07 prot_O00087 [cytoplasm] + 3.0899e-07 prot_O14110 [cytoplasm] + 3.0899e-07 prot_Q09785 [cytoplasm] + 3.0899e-07 prot_Q9HDV9 [cytoplasm] + pmet_r_0505 [mitochondrion] -> H+ [mitochondrion] + lipoamide [mitochondrion] + NADH [mitochondrion]
   Genes: GCSH_SCHPO and GCST_SCHPO and DLDH_SCHPO and GCSP_SCHPO

16. glycine-cleavage complex (lipoamide) (No1)
   H+ [mitochondrion] + L-glycine [mitochondrion] + lipoamide [mitochondrion] + 4.2801e-07 prot_O00087 [cytoplasm] + 4.2801e-07 prot_O14110 [cytoplasm] + 4.2801e-07 prot_Q09785 [cytoplasm] + 4.2801e-07 prot_Q9HDV9 [cytoplasm] -> CO2 [mitochondrion] + S(8)-aminomethyldihydrolipoamide [mitochondrion]
   Genes: GCSH_SCHPO and GCST_SCHPO and DLDH_SCHPO and GCSP_SCHPO

17. glycine-cleavage system (lipoamide) (No1)
   S(8)-aminomethyldihydrolipoamide [mitochondrion] + THF [mitochondrion] + 3.0899e-07 prot_O00087 [cytoplasm] + 3.0899e-07 prot_O14110 [cytoplasm] + 3.0899e-07 prot_Q09785 [cytoplasm] + 3.0899e-07 prot_Q9HDV9 [cytoplasm] -> 5,10-methylenetetrahydrofolate [mitochondrion] + ammonium [mitochondrion] + dihydrolipoamide [mitochondrion]
   Genes: GCSH_SCHPO and GCST_SCHPO and DLDH_SCHPO and GCSP_SCHPO

18. glycine-cleavage complex (lipoamide) (No2)
   3.0899e-07 prot_O00087 [cytoplasm] + pmet_r_0505 [mitochondrion] + 3.0899e-07 prot_O74378 [cytoplasm] + 3.0899e-07 prot_O94681 [cytoplasm] -> H+ [mitochondrion] + lipoamide [mitochondrion] + NADH [mitochondrion]
   Genes: ODO2_SCHPO and DLDH_SCHPO and ODO1_SCHPO

19. succinate-CoA ligase (ADP-forming) (No1)
   ADP [mitochondrion] + phosphate [mitochondrion] + succinyl-CoA [mitochondrion] + 1.382e-06 prot_O13750 [cytoplasm] + 1.382e-06 prot_O94415 [cytoplasm] -> ATP [mitochondrion] + CoA [mitochondrion] + succinate [mitochondrion]
   Genes: SUCB_SCHPO and SUCA_SCHPO

20. succinate dehydrogenase (ubiquinone-6) (No1)
   succinate [mitochondrion] + ubiquinone-6 [mitochondrion] + 1.6633e-06 prot_O74882 [cytoplasm] + 1.6633e-06 prot_P21911 [cytoplasm] + 1.6633e-06 prot_Q9P7X0 [cytoplasm] + 1.6633e-06 prot_Q9UTJ7 [cytoplasm] -> fumarate [mitochondrion] + ubiquinol-6 [mitochondrion]
   Genes: DHSD_SCHPO and SDHA_SCHPO and SDH3_SCHPO and SDHB_SCHPO

21. fumarase (No1)
   fumarate [mitochondrion] + H2O [mitochondrion] + 1.3603e-06 prot_O94552 [cytoplasm] -> (S)-malate [mitochondrion]
   Genes: FUMH_SCHPO

22. malate dehydrogenase (No1)
   (S)-malate [mitochondrion] + NAD [mitochondrion] + 1.5432e-05 prot_Q9Y7R8 [cytoplasm] -> H+ [mitochondrion] + NADH [mitochondrion] + oxaloacetate [mitochondrion]
   Genes: MDHM_SCHPO

23. malate dehydrogenase (reversible) (No1)
   H+ [mitochondrion] + NADH [mitochondrion] + oxaloacetate [mitochondrion] + 6.101e-08 prot_Q9Y7R8 [cytoplasm] -> (S)-malate [mitochondrion] + NAD [mitochondrion]
   Genes: MDHM_SCHPO

24. fumarase (reversible) (No1)
   (S)-malate [mitochondrion] + 1.1023e-05 prot_O94552 [cytoplasm] -> fumarate [mitochondrion] + H2O [mitochondrion]
   Genes: FUMH_SCHPO

25. succinate dehydrogenase (ubiquinone-6) (reversible) (No1)
   fumarate [mitochondrion] + ubiquinol-6 [mitochondrion] + 4.6296e-06 prot_O74882 [cytoplasm] + 4.6296e-06 prot_P21911 [cytoplasm] + 4.6296e-06 prot_Q9P7X0 [cytoplasm] + 4.6296e-06 prot_Q9UTJ7 [cytoplasm] -> succinate [mitochondrion] + ubiquinone-6 [mitochondrion]
   Genes: DHSD_SCHPO and SDHA_SCHPO and SDH3_SCHPO and SDHB_SCHPO

26. isocitrate dehydrogenase (No1)
   isocitrate [mitochondrion] + NADP(+) [mitochondrion] + 4.7646e-06 prot_O14254 [cytoplasm] -> 2-oxoglutarate [mitochondrion] + CO2 [mitochondrion] + NADPH [mitochondrion]
   Genes: IDHP_SCHPO

27. cis-aconitate(3-) to isocitrate (reversible) (arm)
   isocitrate -> pmet_r_0280_REV  (mitochondrion)
   Genes: ACON2_SCHPO or ACON_SCHPO

28. cis-aconitate(3-) to isocitrate (reversible) (No1)
   0.00019425 prot_Q9P7D4 [cytoplasm] + pmet_r_0280_REV [mitochondrion] -> cis-aconitate [mitochondrion] + H2O [mitochondrion]
   Genes: ACON2_SCHPO

29. citrate to cis-aconitate(3-) (reversible) (arm)
   cis-aconitate + H2O -> pmet_r_0302_REV  (mitochondrion)
   Genes: ACON2_SCHPO or ACON_SCHPO

30. citrate to cis-aconitate(3-) (reversible) (No1)
   0.00019425 prot_Q9P7D4 [cytoplasm] + pmet_r_0302_REV [mitochondrion] -> citrate [mitochondrion]
   Genes: ACON2_SCHPO

31. citrate to cis-aconitate(3-) (reversible) (No2)
   2.4331e-06 prot_O13966 [cytoplasm] + pmet_r_0302_REV [mitochondrion] -> citrate [mitochondrion]
   Genes: ACON_SCHPO

32. cis-aconitate(3-) to isocitrate (reversible) (No2)
   2.4331e-06 prot_O13966 [cytoplasm] + pmet_r_0280_REV [mitochondrion] -> cis-aconitate [mitochondrion] + H2O [mitochondrion]
   Genes: ACON_SCHPO

33. cis-aconitate(3-) to isocitrate (No2)
   pmet_r_0280 [mitochondrion] + 2.4331e-06 prot_O13966 [cytoplasm] -> isocitrate [mitochondrion]
   Genes: ACON_SCHPO

34. citrate to cis-aconitate(3-) (No2)
   2.4331e-06 prot_O13966 [cytoplasm] + pmet_r_0302 [mitochondrion] -> cis-aconitate [mitochondrion] + H2O [mitochondrion]
   Genes: ACON_SCHPO

35. tetrahydrofolate aminomethyltransferase (No1)
   5,10-methenyl-THF [mitochondrion] + H2O [mitochondrion] + 3.0899e-07 prot_O00087 [cytoplasm] + 3.0899e-07 prot_O14110 [cytoplasm] + 3.0899e-07 prot_Q09785 [cytoplasm] + 3.0899e-07 prot_Q9HDV9 [cytoplasm] -> 5-formyltetrahydrofolic acid [mitochondrion] + H+ [mitochondrion]
   Genes: GCSH_SCHPO and GCST_SCHPO and DLDH_SCHPO and GCSP_SCHPO

36. citrate to cis-aconitate(3-), cytoplasmic (arm)
   citrate -> pmet_r_0303  (cytoplasm)
   Genes: ACON2_SCHPO or ACON_SCHPO

37. citrate to cis-aconitate(3-), cytoplasmic (No1)
   0.00019425 prot_Q9P7D4 + pmet_r_0303 -> cis-aconitate + H2O  (cytoplasm)
   Genes: ACON2_SCHPO

38. cis-aconitate(3-) to isocitrate (arm)
   cis-aconitate + H2O -> pmet_r_2305  (cytoplasm)
   Genes: ACON2_SCHPO or ACON_SCHPO

39. cis-aconitate(3-) to isocitrate (No1)
   0.00019425 prot_Q9P7D4 + pmet_r_2305 -> isocitrate  (cytoplasm)
   Genes: ACON2_SCHPO

40. isocitrate dehydrogenase (NADP) (No1)
   isocitrate + NADP(+) + 4.7646e-06 prot_O14254 -> 2-oxoglutarate + CO2 + NADPH  (cytoplasm)
   Genes: IDHP_SCHPO

41. cis-aconitate(3-) to isocitrate (reversible) (arm)
   isocitrate -> pmet_r_2305_REV  (cytoplasm)
   Genes: ACON2_SCHPO or ACON_SCHPO

42. cis-aconitate(3-) to isocitrate (reversible) (No1)
   0.00019425 prot_Q9P7D4 + pmet_r_2305_REV -> cis-aconitate + H2O  (cytoplasm)
   Genes: ACON2_SCHPO

43. citrate to cis-aconitate(3-), cytoplasmic (reversible) (arm)
   cis-aconitate + H2O -> pmet_r_0303_REV  (cytoplasm)
   Genes: ACON2_SCHPO or ACON_SCHPO

44. citrate to cis-aconitate(3-), cytoplasmic (reversible) (No1)
   0.00019425 prot_Q9P7D4 + pmet_r_0303_REV -> citrate  (cytoplasm)
   Genes: ACON2_SCHPO

45. citrate to cis-aconitate(3-), cytoplasmic (reversible) (No2)
   2.4331e-06 prot_O13966 + pmet_r_0303_REV -> citrate  (cytoplasm)
   Genes: ACON_SCHPO

46. cis-aconitate(3-) to isocitrate (reversible) (No2)
   2.4331e-06 prot_O13966 + pmet_r_2305_REV -> cis-aconitate + H2O  (cytoplasm)
   Genes: ACON_SCHPO

47. cis-aconitate(3-) to isocitrate (No2)
   2.4331e-06 prot_O13966 + pmet_r_2305 -> isocitrate  (cytoplasm)
   Genes: ACON_SCHPO

48. citrate to cis-aconitate(3-), cytoplasmic (No2)
   2.4331e-06 prot_O13966 + pmet_r_0303 -> cis-aconitate + H2O  (cytoplasm)
   Genes: ACON_SCHPO

49. fumarase, cytoplasmic (No1)
   fumarate + H2O + 1.3603e-06 prot_O94552 -> (S)-malate  (cytoplasm)
   Genes: FUMH_SCHPO

50. fumarase, cytoplasmic (reversible) (No1)
   (S)-malate + 1.1023e-05 prot_O94552 -> fumarate + H2O  (cytoplasm)
   Genes: FUMH_SCHPO

51. glycine-cleavage complex (lipoylprotein) (No1)
   H+ [mitochondrion] + L-glycine [mitochondrion] + lipoylprotein [mitochondrion] + 3.0899e-07 prot_O00087 [cytoplasm] + 3.0899e-07 prot_O14110 [cytoplasm] + 3.0899e-07 prot_Q09785 [cytoplasm] + 3.0899e-07 prot_Q9HDV9 [cytoplasm] -> CO2 [mitochondrion] + S(8)-aminomethyldihydrolipoylprotein [mitochondrion]
   Genes: GCSH_SCHPO and GCST_SCHPO and DLDH_SCHPO and GCSP_SCHPO

52. glycine-cleavage complex (lipoylprotein) (No1)
   S(8)-aminomethyldihydrolipoylprotein [mitochondrion] + THF [mitochondrion] + 3.0899e-07 prot_O00087 [cytoplasm] + 3.0899e-07 prot_O14110 [cytoplasm] + 3.0899e-07 prot_Q09785 [cytoplasm] + 3.0899e-07 prot_Q9HDV9 [cytoplasm] -> 5,10-methylenetetrahydrofolate [mitochondrion] + ammonium [mitochondrion] + dihydrolipoylprotein [mitochondrion]
   Genes: GCSH_SCHPO and GCST_SCHPO and DLDH_SCHPO and GCSP_SCHPO

53. glycine-cleavage complex (lipoylprotein) (No1)
   dihydrolipoylprotein [mitochondrion] + NAD [mitochondrion] + 3.0899e-07 prot_O00087 [cytoplasm] + 3.0899e-07 prot_O14110 [cytoplasm] + 3.0899e-07 prot_Q09785 [cytoplasm] + 3.0899e-07 prot_Q9HDV9 [cytoplasm] -> H+ [mitochondrion] + lipoylprotein [mitochondrion] + NADH [mitochondrion]
   Genes: GCSH_SCHPO and GCST_SCHPO and DLDH_SCHPO and GCSP_SCHPO

54. itaconate-CoA ligase (ADP-forming) (No1)
   ATP [mitochondrion] + CoA [mitochondrion] + itaconate [mitochondrion] + 4.7241e-06 prot_O13750 [cytoplasm] + 4.7241e-06 prot_O94415 [cytoplasm] -> ADP [mitochondrion] + itaconyl-CoA [mitochondrion] + phosphate [mitochondrion]
   Genes: SUCB_SCHPO and SUCA_SCHPO

55. itaconate-CoA ligase (ADP-forming) (reversible) (No1)
   ADP [mitochondrion] + itaconyl-CoA [mitochondrion] + phosphate [mitochondrion] + 1.2626e-05 prot_O13750 [cytoplasm] + 1.2626e-05 prot_O94415 [cytoplasm] -> ATP [mitochondrion] + CoA [mitochondrion] + itaconate [mitochondrion]
   Genes: SUCB_SCHPO and SUCA_SCHPO